# Lipid metabolism > fatty acid biosynthesis > acetyl-CoA carboxylation > polymeric acetyl-CoA carboxylase complex

Organism: Sequoiadendron giganteum
Source: MapMan bin assignment (PLAZA 5.0)

Lipid metabolism > fatty acid biosynthesis > acetyl-CoA carboxylation > polymeric acetyl-CoA carboxylase complex > carboxyltransferase subunit alpha (2):
SEGI_15214, SEGI_15399

Lipid metabolism > fatty acid biosynthesis > acetyl-CoA carboxylation > polymeric acetyl-CoA carboxylase complex > carboxyltransferase subunit beta (3):
SEGI_23528, SEGI_26932, SEGI_31685

Lipid metabolism > fatty acid biosynthesis > acetyl-CoA carboxylation > polymeric acetyl-CoA carboxylase complex > BC-BCCP-BADC subcomplex (4):
SEGI_07975, SEGI_09661, SEGI_29509, SEGI_31896

Identifier: 5.1.3.2
Parent bin: Lipid metabolism > fatty acid biosynthesis > acetyl-CoA carboxylation
Child terms with annotated genes: Lipid metabolism > fatty acid biosynthesis > acetyl-CoA carboxylation > polymeric acetyl-CoA carboxylase complex > carboxyltransferase subunit alpha (2); Lipid metabolism > fatty acid biosynthesis > acetyl-CoA carboxylation > polymeric acetyl-CoA carboxylase complex > carboxyltransferase subunit beta (3); Lipid metabolism > fatty acid biosynthesis > acetyl-CoA carboxylation > polymeric acetyl-CoA carboxylase complex > BC-BCCP-BADC subcomplex (4)
